One subsystem of Gut microbiome atlas model msp_0500, a genome-scale metabolic model of unclassified Erysipelotrichaceae (metagenomic species pangenome msp_0500): 18 reactions.
The model file names no subsystems; reactions are grouped by the subsystem or pathway that their identifiers have in BiGG, VMH, KEGG or MetaCyc, so a group may be only a fragment of its pathway.

- ATP + H+ + L-Tyrosine + tRNA(Tyr) -> PPi + AMP + L-Tyrosyl-tRNA(Tyr) in the cytosol. L-Tyrosine:tRNA(Tyr) ligase (AMP-forming) (EC 6.1.1.1), no gene assigned.
- ATP + L-Alanine + H+ + tRNA(Ala) -> PPi + AMP + L-Alanyl-tRNA in the cytosol. L-Alanine:tRNA(Ala) ligase (AMP-forming) (EC 6.1.1.7), no gene assigned.
- ATP + L-Arginine + H+ + tRNA(Arg) -> PPi + AMP + L-Arginyl-tRNA in the cytosol. L-Arginine:tRNA(Arg) ligase (AMP-forming) (EC 6.1.1.19), no gene assigned.
- ATP + H+ + L-Asparagine + tRNA(Asn) -> PPi + AMP + Asn-tRNA(Asn) in the cytosol. L-Asparagine:tRNA(Asn) ligase (AMP-forming) (EC 6.1.1.22), no gene assigned.
- ATP + H+ + L-Cysteine + tRNA(Cys) -> PPi + AMP + L-Cysteinyl-tRNA(Cys) in the cytosol. L-Cysteine:tRNA(Cys) ligase (AMP-forming) (EC 6.1.1.16), no gene assigned.
- ATP + L-Glutamine + H+ + tRNA(Gln) -> PPi + AMP + Gln-tRNA(Gln) in the cytosol. L-Glutamine:tRNA(Gln) ligase (AMP-forming) (EC 6.1.1.18), no gene assigned.
- ATP + Glycine + H+ + tRNA(Gly) -> PPi + AMP + Glycyl-tRNA(Gly) in the cytosol. Glycine:tRNA(Gly) ligase (AMP-forming) (EC 6.1.1.14), no gene assigned.
- ATP + H+ + L-Histidine + tRNA(His) -> PPi + AMP + L-Histidyl-tRNA(His) in the cytosol. L-Histidine:tRNA(His) ligase (AMP-forming) (EC 6.1.1.21), no gene assigned.
- ATP + H+ + L-Isoleucine + tRNA(Ile) -> PPi + AMP + L-Isoleucyl-tRNA(Ile) in the cytosol. L-Isoleucine:tRNA(Ile) ligase (AMP-forming) (EC 6.1.1.5), no gene assigned.
- ATP + H+ + L-Leucine + tRNA(Leu) -> PPi + AMP + L-Leucyl-tRNA in the cytosol. L-Leucine:tRNA(Leu) ligase (AMP-forming) (EC 6.1.1.4), no gene assigned.
- ATP + L-Methionine + H+ + tRNA(Met) -> PPi + AMP + L-Methionyl-tRNA in the cytosol. L-Methionine:tRNAMet ligase (AMP-forming) (EC 6.1.1.10), no gene assigned.
- ATP + L-Phenylalanine + H+ + tRNA(Phe) -> PPi + AMP + L-Phenylalanyl-tRNA(Phe) in the cytosol. L-Phenylalanine:tRNA(Ala) ligase (AMP-forming) (EC 6.1.1.20), no gene assigned.
- ATP + H+ + L-Proline + tRNA(Pro) -> PPi + AMP + L-Prolyl-tRNA(Pro) in the cytosol. L-Proline:tRNA(Pro) ligase (AMP-forming) (EC 6.1.1.15), no gene assigned.
- ATP + L-Serine + tRNA(Ser) -> PPi + AMP + L-Seryl-tRNA(Ser) in the cytosol. L-Serine:tRNA(Ser) ligase (AMP-forming) (EC 6.1.1.11), no gene assigned.
- ATP + L-Threonine + tRNA(Thr) -> PPi + AMP + L-Threonyl-tRNA(Thr) in the cytosol. L-Threonine:tRNA(Thr) ligase (AMP-forming) (EC 6.1.1.3), no gene assigned.
- ATP + L-Tryptophan + H+ + tRNA(Trp) -> PPi + AMP + L-Tryptophanyl-tRNA(Trp) in the cytosol. L-Tryptophan -tRNA(Trp) ligase (AMP-forming) (EC 6.1.1.2), no gene assigned.
- ATP + H+ + L-Valine + tRNA(Val) -> PPi + AMP + L-Valyl-tRNA(Val) in the cytosol. L-Valine:tRNAVal ligase (AMP-forming) (EC 6.1.1.9), no gene assigned.
- ATP + L-Aspartate + H+ + tRNA(Asp) -> PPi + AMP + L-Aspartyl-tRNA(Asp) in the cytosol. L-Aspartate:tRNA(Asp) ligase (AMP-forming) (EC 6.1.1.12, 6.1.1.23), no gene assigned.

Subsystem: Aminoacyl-tRNA biosynthesis